Pathway: C5-Branched dibasic acid metabolism - Lactococcus garvieae Lg2
KEGG pathway lgv00660
Organism: Lactococcus garvieae Lg2 (Prokaryotes > Bacteria > Bacilli > Lactococcus)
Genes are placed on KEGG's reference pathway by orthology. The organism may not use every step.
Class: Metabolism > Carbohydrate metabolism

Reactions
- Pyruvate => (S)-2-Acetolactate. (S)-2-Acetolactate + CO2 <=> 2 Pyruvate (R00226, EC 2.2.1.6). Catalysed by acetolactate synthase I/II/III large subunit: LCGL_1036.
- (S)-2-Acetolactate => (R)-Acetoin. (S)-2-Acetolactate <=> (R)-Acetoin + CO2 (R02948, EC 4.1.1.5). Catalysed by acetolactate decarboxylase: LCGL_0841, LCGL_1068.

Compounds on the reference map, across all species
Pyruvate; Acetyl-CoA; L-Glutamate; 2-Oxoglutarate; Acetate; Glyoxylate; Propanoyl-CoA; 2-Oxobutanoate; cis-Aconitate; Itaconate; Itaconyl-CoA; 4-Methylene-L-glutamate; (R)-Acetoin; (3S)-Citramalyl-CoA; 4-Methylene-L-glutamine; Mesaconate; 2-Methylmaleate; trans-Aconitate; (R)-2-Methylmalate; (S)-2-Methylmalate; 2-Hydroxyglutarate; Propanoyl phosphate; L-threo-3-Methylaspartate; (S)-2-Acetolactate; L-erythro-3-Methylmalyl-CoA; 2-Methylfumaryl-CoA; L-threo-3-Methylmalate; Methyloxaloacetate; D-threo-3-Methylmalate; D-erythro-3-Methylmalate; Parapyruvate; 4-Hydroxy-4-methylglutamate; 4-Methylene-2-oxoglutarate; 4-Methyl-L-glutamate; 2-Hydroxyparaconate

Related pathways
- Glycolysis / Gluconeogenesis; Citrate cycle (TCA cycle); Alanine, aspartate and glutamate metabolism; Valine, leucine and isoleucine biosynthesis; Pyruvate metabolism; Propanoate metabolism; Nicotinate and nicotinamide metabolism
